Organism: Homo sapiens
Evidence: text mining, prediction, high-throughput screens or automatic expansion of pathway diagrams; not curated as such by hand

Text-mined or predicted regulation:
1. WT1 (Wilms tumor protein) induces transcription of [this gene product] [ExTRI; PMID 18231640]
2. Transcription factors without a cited paper, each regulates transcription of [this gene product]: CEBPA, CTCF [PAZAR, DoRothEA confidence D]; STAT1 [ENCODE-proximal, PAZAR, DoRothEA confidence D]; STAT2 [ENCODE-proximal]

Target: IFITM2
Identifier: Q01629
Protein name: Interferon-induced transmembrane protein 2